Pathway: Fatty acid elongation - Drosophila sechellia
KEGG pathway dse00062
Organism: Drosophila sechellia (Eukaryotes > Animals > Insects > Diptera)
Derived from the reference map by orthology, which does not show that the pathway is active here.
Class: Metabolism > Lipid metabolism

## Fatty acid elongation in mitochondria (module M00085, complete in this genome)
1. Acyl-CoA + Acetyl-CoA => 3-Oxoacyl-CoA. Acyl-CoA + Acetyl-CoA <=> CoA + 3-Oxoacyl-CoA (R00391, EC 2.3.1.16). Catalysed by acetyl-CoA acyltransferase 2: yip2 (6611877); acetyl-CoA acyltransferase: Mtpbeta (6615789).
2. 3-Oxoacyl-CoA <=> (3S)-3-Hydroxyacyl-CoA. (3S)-3-Hydroxyacyl-CoA + NAD+ <=> 3-Oxoacyl-CoA + NADH + H+ (R01778, EC 1.1.1.211). Catalysed by enoyl-CoA hydratase / long-chain 3-hydroxyacyl-CoA dehydrogenase: Mtpalpha (6611826).
3. (3S)-3-Hydroxyacyl-CoA <=> trans-2,3-Dehydroacyl-CoA. (3S)-3-Hydroxyacyl-CoA <=> trans-2,3-Dehydroacyl-CoA + H2O (R02685, EC 4.2.1.17). Catalysed by enoyl-CoA hydratase: Echs1 (6609058); enoyl-CoA hydratase / long-chain 3-hydroxyacyl-CoA dehydrogenase: Mtpalpha.
4. trans-2,3-Dehydroacyl-CoA => Acyl-CoA. Acyl-CoA + NADP+ <=> trans-2,3-Dehydroacyl-CoA + NADPH + H+ (R07162, EC 1.3.1.38). Catalysed by mitochondrial enoyl-[acyl-carrier protein] reductase / trans-2-enoyl-CoA reductase: 6609062.
5. From the substrate of step 1: Butanoyl-CoA + Acetyl-CoA => 3-Oxohexanoyl-CoA. Acetyl-CoA + Butanoyl-CoA <=> CoA + 3-Oxohexanoyl-CoA (R01177, EC 2.3.1.16). Catalysed by acetyl-CoA acyltransferase 2: yip2; acetyl-CoA acyltransferase: Mtpbeta.
6. 3-Oxohexanoyl-CoA <=> (S)-Hydroxyhexanoyl-CoA. (S)-Hydroxyhexanoyl-CoA + NAD+ <=> 3-Oxohexanoyl-CoA + NADH + H+ (R04748, EC 1.1.1.211). Catalysed by enoyl-CoA hydratase / long-chain 3-hydroxyacyl-CoA dehydrogenase: Mtpalpha.
7. (S)-Hydroxyhexanoyl-CoA <=> trans-Hex-2-enoyl-CoA. (S)-Hydroxyhexanoyl-CoA <=> trans-Hex-2-enoyl-CoA + H2O (R04749, EC 4.2.1.17). Catalysed by enoyl-CoA hydratase: Echs1; enoyl-CoA hydratase / long-chain 3-hydroxyacyl-CoA dehydrogenase: Mtpalpha.
8. trans-Hex-2-enoyl-CoA => Hexanoyl-CoA. trans-Hex-2-enoyl-CoA + NADPH + H+ <=> Hexanoyl-CoA + NADP+ (R06985, EC 1.3.1.38). Catalysed by mitochondrial enoyl-[acyl-carrier protein] reductase / trans-2-enoyl-CoA reductase: 6609062.
9. Hexanoyl-CoA + Acetyl-CoA => 3-Oxooctanoyl-CoA. Hexanoyl-CoA + Acetyl-CoA <=> CoA + 3-Oxooctanoyl-CoA (R04747, EC 2.3.1.16). Catalysed by acetyl-CoA acyltransferase 2: yip2; acetyl-CoA acyltransferase: Mtpbeta.
10. 3-Oxooctanoyl-CoA <=> (S)-3-Hydroxyoctanoyl-CoA. (S)-3-Hydroxyoctanoyl-CoA + NAD+ <=> 3-Oxooctanoyl-CoA + NADH + H+ (R04745, EC 1.1.1.211). Catalysed by enoyl-CoA hydratase / long-chain 3-hydroxyacyl-CoA dehydrogenase: Mtpalpha.
11. (S)-3-Hydroxyoctanoyl-CoA <=> trans-Oct-2-enoyl-CoA. (S)-3-Hydroxyoctanoyl-CoA <=> trans-Oct-2-enoyl-CoA + H2O (R04746, EC 4.2.1.17). Catalysed by enoyl-CoA hydratase: Echs1; enoyl-CoA hydratase / long-chain 3-hydroxyacyl-CoA dehydrogenase: Mtpalpha.
12. trans-Oct-2-enoyl-CoA => Octanoyl-CoA. Octanoyl-CoA + NADP+ <=> trans-Oct-2-enoyl-CoA + NADPH + H+ (R03776, EC 1.3.1.38). Catalysed by mitochondrial enoyl-[acyl-carrier protein] reductase / trans-2-enoyl-CoA reductase: 6609062.
13. Octanoyl-CoA + Acetyl-CoA => 3-Oxodecanoyl-CoA. Octanoyl-CoA + Acetyl-CoA <=> CoA + 3-Oxodecanoyl-CoA (R03778, EC 2.3.1.16). Catalysed by acetyl-CoA acyltransferase 2: yip2; acetyl-CoA acyltransferase: Mtpbeta.
14. 3-Oxodecanoyl-CoA <=> (S)-Hydroxydecanoyl-CoA. (S)-Hydroxydecanoyl-CoA + NAD+ <=> 3-Oxodecanoyl-CoA + NADH + H+ (R04743, EC 1.1.1.211). Catalysed by enoyl-CoA hydratase / long-chain 3-hydroxyacyl-CoA dehydrogenase: Mtpalpha.
15. (S)-Hydroxydecanoyl-CoA <=> trans-Dec-2-enoyl-CoA. (S)-Hydroxydecanoyl-CoA <=> trans-Dec-2-enoyl-CoA + H2O (R04744, EC 4.2.1.17). Catalysed by enoyl-CoA hydratase: Echs1; enoyl-CoA hydratase / long-chain 3-hydroxyacyl-CoA dehydrogenase: Mtpalpha.
16. trans-Dec-2-enoyl-CoA => Decanoyl-CoA. Decanoyl-CoA + NADP+ <=> trans-Dec-2-enoyl-CoA + NADPH + H+ (R04753, EC 1.3.1.38). Catalysed by mitochondrial enoyl-[acyl-carrier protein] reductase / trans-2-enoyl-CoA reductase: 6609062.
17. Decanoyl-CoA + Acetyl-CoA => 3-Oxododecanoyl-CoA. Decanoyl-CoA + Acetyl-CoA <=> CoA + 3-Oxododecanoyl-CoA (R04742, EC 2.3.1.16). Catalysed by acetyl-CoA acyltransferase 2: yip2; acetyl-CoA acyltransferase: Mtpbeta.
18. 3-Oxododecanoyl-CoA <=> (S)-3-Hydroxydodecanoyl-CoA. (S)-3-Hydroxydodecanoyl-CoA + NAD+ <=> 3-Oxododecanoyl-CoA + NADH + H+ (R04741, EC 1.1.1.211). Catalysed by enoyl-CoA hydratase / long-chain 3-hydroxyacyl-CoA dehydrogenase: Mtpalpha.
19. (S)-3-Hydroxydodecanoyl-CoA <=> 2-trans-Dodecenoyl-CoA. (S)-3-Hydroxydodecanoyl-CoA <=> 2-trans-Dodecenoyl-CoA + H2O (R04170, EC 4.2.1.17). Catalysed by enoyl-CoA hydratase: Echs1; enoyl-CoA hydratase / long-chain 3-hydroxyacyl-CoA dehydrogenase: Mtpalpha.
20. 2-trans-Dodecenoyl-CoA => Lauroyl-CoA. Lauroyl-CoA + NADP+ <=> 2-trans-Dodecenoyl-CoA + NADPH + H+ (R03856, EC 1.3.1.38). Catalysed by mitochondrial enoyl-[acyl-carrier protein] reductase / trans-2-enoyl-CoA reductase: 6609062.
21. Lauroyl-CoA + Acetyl-CoA => 3-Oxotetradecanoyl-CoA. Lauroyl-CoA + Acetyl-CoA <=> CoA + 3-Oxotetradecanoyl-CoA (R03858, EC 2.3.1.16). Catalysed by acetyl-CoA acyltransferase 2: yip2; acetyl-CoA acyltransferase: Mtpbeta.
22. 3-Oxotetradecanoyl-CoA <=> (S)-3-Hydroxytetradecanoyl-CoA. (S)-3-Hydroxytetradecanoyl-CoA + NAD+ <=> 3-Oxotetradecanoyl-CoA + NADH (R04739, EC 1.1.1.211). Catalysed by enoyl-CoA hydratase / long-chain 3-hydroxyacyl-CoA dehydrogenase: Mtpalpha.
23. (S)-3-Hydroxytetradecanoyl-CoA <=> trans-Tetradec-2-enoyl-CoA. (S)-3-Hydroxytetradecanoyl-CoA <=> trans-Tetradec-2-enoyl-CoA + H2O (R04740, EC 4.2.1.17). Catalysed by enoyl-CoA hydratase: Echs1; enoyl-CoA hydratase / long-chain 3-hydroxyacyl-CoA dehydrogenase: Mtpalpha.
24. trans-Tetradec-2-enoyl-CoA => Tetradecanoyl-CoA. Tetradecanoyl-CoA + NADP+ <=> trans-Tetradec-2-enoyl-CoA + NADPH + H+ (R03989, EC 1.3.1.38). Catalysed by mitochondrial enoyl-[acyl-carrier protein] reductase / trans-2-enoyl-CoA reductase: 6609062.
25. Tetradecanoyl-CoA + Acetyl-CoA => 3-Oxopalmitoyl-CoA. Tetradecanoyl-CoA + Acetyl-CoA <=> CoA + 3-Oxopalmitoyl-CoA (R03991, EC 2.3.1.16). Catalysed by acetyl-CoA acyltransferase 2: yip2; acetyl-CoA acyltransferase: Mtpbeta.
26. 3-Oxopalmitoyl-CoA <=> (S)-3-Hydroxyhexadecanoyl-CoA. (S)-3-Hydroxyhexadecanoyl-CoA + NAD+ <=> 3-Oxopalmitoyl-CoA + NADH + H+ (R04737, EC 1.1.1.211). Catalysed by enoyl-CoA hydratase / long-chain 3-hydroxyacyl-CoA dehydrogenase: Mtpalpha.
27. (S)-3-Hydroxyhexadecanoyl-CoA <=> trans-Hexadec-2-enoyl-CoA. (S)-3-Hydroxyhexadecanoyl-CoA <=> trans-Hexadec-2-enoyl-CoA + H2O (R04738, EC 4.2.1.17). Catalysed by enoyl-CoA hydratase: Echs1; enoyl-CoA hydratase / long-chain 3-hydroxyacyl-CoA dehydrogenase: Mtpalpha.
28. trans-Hexadec-2-enoyl-CoA => Palmitoyl-CoA. Palmitoyl-CoA + NADP+ <=> trans-Hexadec-2-enoyl-CoA + NADPH + H+ (R01278, EC 1.3.1.38). Catalysed by mitochondrial enoyl-[acyl-carrier protein] reductase / trans-2-enoyl-CoA reductase: 6609062.

## Further reactions
- Palmitoyl-CoA => Hexadecanoic acid. Palmitoyl-CoA + H2O <=> CoA + Hexadecanoic acid (R01274, EC 3.1.2.22). Catalysed by palmitoyl-protein thioesterase: Ppt2 (6612142), Ppt1 (6619843).
- Malonyl-CoA + Very-long-chain acyl-CoA => Very-long-chain 3-oxoacyl-CoA. Very-long-chain acyl-CoA + Malonyl-CoA <=> Very-long-chain 3-oxoacyl-CoA + CO2 + CoA (R10825, EC 2.3.1.199). Catalysed by elongation of very long chain fatty acids protein 6: Baldspot (6605991); elongation of very long chain fatty acids protein 4: Elo68beta (6605225), Elo68alpha (6605226); elongation of very long chain fatty acids protein 7: 6613830, 6613833, Elovl7 (6614313).
- Very-long-chain 3-oxoacyl-CoA => Very-long-chain (3R)-3-hydroxyacyl-CoA. Very-long-chain (3R)-3-hydroxyacyl-CoA + NADP+ <=> Very-long-chain 3-oxoacyl-CoA + NADPH + H+ (R10826, EC 1.1.1.330). Catalysed by 17beta-estradiol 17-dehydrogenase / very-long-chain 3-oxoacyl-CoA reductase: spidey (6620253).
- Very-long-chain (3R)-3-hydroxyacyl-CoA => Very-long-chain trans-2,3-dehydroacyl-CoA. Very-long-chain (3R)-3-hydroxyacyl-CoA <=> Very-long-chain trans-2,3-dehydroacyl-CoA + H2O (R10827, EC 4.2.1.134). Catalysed by very-long-chain (3R)-3-hydroxyacyl-CoA dehydratase: Hacd1 (6617692), Hacd2 (6617873).
- Very-long-chain trans-2,3-dehydroacyl-CoA => Long-chain acyl-CoA. Very-long-chain acyl-CoA + NADP+ <=> Very-long-chain trans-2,3-dehydroacyl-CoA + NADPH + H+ (R10828, EC 1.3.1.93). Catalysed by very-long-chain enoyl-CoA reductase: Sc2 (6610677).

## Modules complete in this genome
- Fatty acid elongation in endoplasmic reticulum (M00415)
- Fatty acid elongation in mitochondria (M00085)
